Organism: Chryseobacterium lacus. Proteins placed by automatic annotation (unreviewed entries).

Sub-pathway: (S)-dihydroorotate from bicarbonate
Step 1 of 3: carbamoyl-phosphate synthase (glutamine-hydrolyzing) (EC 6.3.5.5); glutaminase (EC 3.5.1.2). Genes: carA (DQ356_07065, A0A368N1N8)
  hydrogencarbonate + L-glutamine + 2 ATP + H2O = carbamoyl phosphate + L-glutamate + 2 ADP + phosphate + 2 H(+) [RHEA:18633]
  L-glutamine + H2O = L-glutamate + NH4(+) [RHEA:15889]
Step 1 of 3: carbamoyl-phosphate synthase (glutamine-hydrolyzing) (EC 6.3.5.5); carbamoyl-phosphate synthase (ammonia) (EC 6.3.4.16). Genes: carB (DQ356_07060, A0A368MY98)
  hydrogencarbonate + L-glutamine + 2 ATP + H2O = carbamoyl phosphate + L-glutamate + 2 ADP + phosphate + 2 H(+) [RHEA:18633]
  hydrogencarbonate + NH4(+) + 2 ATP = carbamoyl phosphate + 2 ADP + phosphate + 2 H(+) [RHEA:18029]
Step 2 of 3: aspartate carbamoyltransferase (EC 2.1.3.2). Genes: pyrB (DQ356_07070, A0A368N0Y1)
  carbamoyl phosphate + L-aspartate = N-carbamoyl-L-aspartate + phosphate + H(+) [RHEA:20013]

Sub-pathway: orotate from (S)-dihydroorotate (quinone route)
Step 1 of 1: dihydroorotate dehydrogenase (quinone) (EC 1.3.5.2). Genes: pyrD (DQ356_04320, A0A368MYS8)
  (S)-dihydroorotate + a quinone = orotate + a quinol [RHEA:30187]

Sub-pathway: UMP from orotate
Step 1 of 2: orotate phosphoribosyltransferase (EC 2.4.2.10). Genes: pyrE (DQ356_00465, A0A368N576)
  orotidine 5'-phosphate + diphosphate = orotate + 5-phospho-alpha-D-ribose 1-diphosphate [RHEA:10380]

Pathway: UMP biosynthesis via de novo pathway (pyrimidine metabolism) in Chryseobacterium lacus.
